Menaquinone biosynthesis in Pararhodobacter marinus

Class: Quinol/quinone metabolism. Proteins placed by automatic annotation (unreviewed entries).

Sub-pathway: menaquinol from 1,4-dihydroxy-2-naphthoate
Step 2 of 2: demethylmenaquinone methyltransferase (EC 2.1.1.163); 2-methoxy-6-polyprenyl-1,4-benzoquinol methylase (EC 2.1.1.201). Genes: ubiE (C4N9_02555, A0A2U2CJ35)
  a 2-demethylmenaquinol + S-adenosyl-L-methionine = a menaquinol + S-adenosyl-L-homocysteine + H(+) [RHEA:42640]
  a 2-methoxy-6-(all-trans-polyprenyl)benzene-1,4-diol + S-adenosyl-L-methionine = a 5-methoxy-2-methyl-3-(all-trans-polyprenyl)benzene-1,4-diol + S-adenosyl-L-homocysteine + H(+) [RHEA:28286]
